Organism: Methanobacterium lacus. Proteins placed by automatic annotation (unreviewed entries).

Sub-pathway: UDP-N-acetyl-alpha-D-glucosamine from N-acetyl-alpha-D-glucosamine 1-phosphate
Step 1 of 1: UDP-N-acetylglucosamine diphosphorylase (EC 2.7.7.23); glucosamine-1-phosphate N-acetyltransferase (EC 2.3.1.157). Genes: Metbo_2293 (F0T600)
  N-acetyl-alpha-D-glucosamine 1-phosphate + UTP + H(+) = UDP-N-acetyl-alpha-D-glucosamine + diphosphate [RHEA:13509]
  alpha-D-glucosamine 1-phosphate + acetyl-CoA = N-acetyl-alpha-D-glucosamine 1-phosphate + CoA + H(+) [RHEA:13725]

Pathway: UDP-N-acetyl-alpha-D-glucosamine biosynthesis (nucleotide-sugar biosynthesis) in Methanobacterium lacus.
